# Protein homeostasis > protein repair

Organism: Musa acuminata
Source: MapMan bin assignment (PLAZA 5.0)

Protein homeostasis > protein repair > protein-L-isoaspartate methyltransferase (4):
Ma03_g02470, Ma08_g32420, Ma03_g02460, Ma01_g22430

Identifier: 19.5
Parent bin: Protein homeostasis
Child terms with annotated genes: Protein homeostasis > protein repair > protein-L-isoaspartate methyltransferase (4)
